beta-Lactam resistance - Ahniella affigens
KEGG pathway xba01501
Organism: Ahniella affigens (Prokaryotes > Bacteria > other Gammaproteobacteria > Ahniella)
Projected from a reference pathway through KEGG orthologs, so not all of it need apply to this organism.
Class: Human Diseases > Drug resistance: antimicrobial

## Interactions and regulation (reference wiring, genes placed by orthology)
* C7S18_15965 [nagZ] indirectly inhibits C7S18_05395 [blaI]/C7S18_11920 [blaI]/C7S18_06660 [blaI].
* C7S18_18340 [ampC] inhibits beta-Lactam antibiotics.
* beta-Lactam antibiotics inhibits C7S18_16640 [mrcA], mrdA, C7S18_01280 [ftsI] and the complex of C7S18_03025 [acrB]/C7S18_20475 [acrB] + C7S18_03020 [acrA] group (C7S18_03020 [acrA], C7S18_20470 [acrA], C7S18_19005 [acrA], C7S18_10740 [acrA]) + C7S18_12995 [tolC].
* beta-Lactam antibiotics indirectly activates C7S18_20215 [ampG].
* beta-Lactam antibiotics activates C7S18_11925 [blaR1].
* C7S18_11925 [blaR1] inhibits C7S18_05395 [blaI]/C7S18_11920 [blaI]/C7S18_06660 [blaI].
* C7S18_20215 [ampG] indirectly activates C7S18_15965 [nagZ].

## Genes
* C7S18_20215: MFS transporter [K08218]
* C7S18_15965: beta-N-acetylhexosaminidase [K01207; EC 3.2.1.52]
* C7S18_18340: serine hydrolase [K01467; EC 3.5.2.6]
* C7S18_11925: hypothetical protein [K02172]
* C7S18_05395: BlaI/MecI/CopY family transcriptional regulator [K02171]
* C7S18_11920: BlaI/MecI/CopY family transcriptional regulator [K02171]
* C7S18_06660: BlaI family transcriptional regulator [K02171]
* C7S18_03020: efflux transporter periplasmic adaptor subunit [K03585]
* C7S18_20470: efflux transporter periplasmic adaptor subunit [K03585]
* C7S18_19005: efflux transporter periplasmic adaptor subunit [K03585]
* C7S18_10740: efflux transporter periplasmic adaptor subunit [K03585]
* C7S18_03025: multidrug transporter AcrB [K18138]
* C7S18_20475: multidrug transporter AcrB [K18138]
* C7S18_12995: type I secretion protein TolC [K12340]
* C7S18_16640: penicillin-binding protein 1A [K05366; EC 2.4.99.28, 3.4.16.4]
* mrdA (C7S18_13460): penicillin-binding protein 2 [K05515; EC 3.4.16.4]
* C7S18_01280: cell division protein [K03587; EC 3.4.16.4]
